MapMan bin: Cell wall organisation > pectin > xylogalacturonan > biosynthesis > xylogalacturonan xylosyltransferase
Species: Coffea canephora
Database: MapMan bin assignment (PLAZA 5.0)
Identifier: 21.3.4.1.1
Parent bin: Cell wall organisation > pectin > xylogalacturonan > biosynthesis

Genes assigned to this bin (7):
- Cc05_g01800
- Cc05_g01820
- Cc06_g07940
- Cc06_g04950
- Cc02_g11610
- Cc08_g00440
- Cc02_g31440
